L-lysine biosynthesis via AAA pathway in Dokdonia donghaensis DSW-1

Class: Amino-acid biosynthesis. Proteins placed by automatic annotation (unreviewed entries).

Sub-pathway: L-lysine from L-alpha-aminoadipate (fungal route)
Step 3 of 3: saccharopine dehydrogenase (NAD(+), L-lysine-forming) (EC 1.5.1.7). Genes: NV36_12985 (A0A0A2GYM1)
  L-saccharopine + NAD(+) + H2O = L-lysine + 2-oxoglutarate + NADH + H(+) [RHEA:12440]
